Clusters of the STRING functional association network
Organism: Bradyrhizobium yuanmingense
Each line gives the genes, then the name.

SCB11693.1, SCB11713.1, SCB16143.1, SCB25836.1, psd, SCB28792.1, SCB30765.1, SCB34399.1, SCB34405.1, SCB34723.1, SCB39396.1 -> Mixed, incl. CDP-alcohol phosphatidyltransferase, and Phosphatidylserine decarboxylase
SCB11693.1, SCB11713.1, SCB16143.1, psd, SCB28792.1 -> Phosphatidylserine decarboxylase, and Ribosomal RNA adenine dimethylase
ubiE, SCB15465.1, SCB16590.1, SCB34733.1, ubiG -> Ubiquinone biosynthesis, and Ubiquinone biosynthesis hydroxylase UbiH/COQ6
gpsA, SCB20613.1, glpK, aqpZ, SCB25113.1, SCB25127.1, SCB28696.1, aat, plsX, bpt, plsY, SCB37717.1, SCB37722.1, SCB37726.1, SCB43629.1, SCB44088.1 -> Mixed, incl. Alditol phosphate metabolic process, and Phospholipid metabolism
gpsA, SCB20613.1, glpK, aqpZ, SCB25113.1, SCB25127.1, SCB28696.1, plsX, plsY, SCB43629.1, SCB44088.1 -> Alditol phosphate metabolic process, and Phospholipid metabolism
glpK, aqpZ, SCB25127.1, SCB43629.1, SCB44088.1 -> Alditol phosphate metabolic process, and Fluid transport
gpsA, SCB20613.1, SCB28696.1, plsX, plsY -> Phospholipid metabolism
aat, bpt, SCB37717.1, SCB37722.1, SCB37726.1 -> Leucyltransferase activity, and Glycerophosphodiester phosphodiesterase domain
SCB07552.1, SCB07780.1, rsmH, SCB11827.1, SCB11840.1, SCB11846.1, thiG, SCB11860.1, SCB11866.1, thiC, SCB12061.1, SCB15326.1, katG, SCB16623.1, SCB17187.1, SCB17885.1, SCB23070.1, SCB24300.1, SCB28821.1, rsmA, SCB31152.1, SCB31887.1, sufB, sufC, SCB31905.1, SCB31910.1, SCB31916.1, SCB31920.1, SCB32008.1, SCB32278.1, SCB35385.1, SCB35547.1, erpA, SCB36901.1, thiL, SCB40214.1, SCB40369.1, truA, SCB41322.1, gloB, SCB42988.1, SCB43877.1, SCB42549.1, SCB42554.1, SCB42557.1, SCB42560.1, SCB45263.1, SCB50238.1, SCB50294.1, SCB50752.1, SCB50755.1, SCB52606.1, SCB52837.1, SCB52841.1, SCB53038.1 -> Mixed, incl. Iron-sulfur cluster assembly, and Thiamine metabolism
SCB07552.1, SCB07780.1, rsmH, SCB12061.1, SCB15326.1, katG, SCB17187.1, SCB17885.1, SCB23070.1, SCB28821.1, rsmA, SCB31152.1, SCB31887.1, sufB, sufC, SCB31905.1, SCB31910.1, SCB31916.1, SCB31920.1, SCB32008.1, SCB32278.1, SCB35385.1, SCB35547.1, erpA, SCB40214.1, SCB40369.1, truA, SCB41322.1, gloB, SCB42988.1, SCB43877.1, SCB45263.1, SCB50238.1, SCB50752.1, SCB50755.1, SCB52606.1, SCB52837.1, SCB52841.1 -> Mixed, incl. Iron-sulfur cluster assembly, and Cysteine desulfurase activity
SCB07552.1, SCB07780.1, SCB17187.1, SCB31152.1, SCB31887.1, sufB, sufC, SCB31905.1, SCB31910.1, SCB31916.1, SCB31920.1, SCB35385.1, SCB40369.1, SCB42988.1, SCB45263.1, SCB50238.1, SCB50752.1, SCB50755.1, SCB52606.1, SCB52837.1, SCB52841.1 -> Iron-sulfur cluster assembly, and Cysteine desulfurase activity
SCB07552.1, SCB17187.1, SCB31887.1, SCB31920.1, SCB45263.1, SCB50238.1, SCB52606.1, SCB52841.1 -> Mixed, incl. Iron-sulphur cluster biosynthesis, and Cysteine desulfurase activity
sufB, sufC, SCB31905.1, SCB31910.1, SCB31916.1, SCB35385.1, SCB50755.1 -> Iron-sulfur cluster assembly complex, and Aminotransferase class-V, pyridoxal-phosphate binding site
rsmH, SCB12061.1, SCB15326.1, katG, SCB23070.1, SCB28821.1, rsmA, SCB40214.1, truA, SCB41322.1, SCB43877.1 -> Reactive oxygen species metabolic process, and Rhodanese-like domain superfamily
rsmH, rsmA, truA, SCB41322.1, SCB43877.1 -> Mixed, incl. tRNA pseudouridine synthesis, and rRNA (cytosine) methyltransferase activity
SCB12061.1, SCB15326.1, katG, SCB23070.1, SCB40214.1 -> Reactive oxygen species metabolic process, and Rhodanese-like domain superfamily
SCB11840.1, SCB11846.1, thiG, SCB11860.1, SCB11866.1, thiC, SCB16623.1, SCB24300.1, thiL, SCB50294.1, SCB53038.1 -> Thiamine diphosphate metabolic process, and ThiF family
SCB11840.1, SCB11846.1, thiG, SCB11860.1, thiC, SCB50294.1 -> Thiamine diphosphate metabolic process
SCB06877.1, SCB15564.1, folD, SCB17067.1, metZ, SCB19982.1, metX, SCB20662.1, SCB23794.1, SCB23814.1, SCB23820.1, SCB24791.1, SCB25374.1, SCB26320.1, SCB21956.1, cysS, SCB33902.1, SCB34547.1, SCB35072.1, SCB35391.1, SCB35678.1, SCB36771.1, SCB33594.1, SCB36988.1, SCB36996.1, glyA, SCB33634.1, SCB40064.1, SCB41632.1, metAS, SCB41662.1, SCB39032.1, SCB39039.1, SCB41905.1, SCB39121.1, thyA, SCB44343.1, SCB44359.1, SCB44368.1, SCB44970.1, SCB45068.1, SCB48002.1, SCB47997.1, gcvT, gcvH, gcvP, SCB49479.1, purU, SCB50283.1, SCB50312.1, ahcY, metK, SCB50470.1, SCB51178.1, SCB51628.1, metE, SCB53204.1, SCB53205.1, SCB53207.1 -> Serine family amino acid metabolic process, and Pyridoxal-phosphate dependent enzyme
SCB17067.1, metZ, metX, SCB20662.1, SCB23814.1, SCB23820.1, SCB24791.1, SCB21956.1, cysS, SCB33902.1, SCB35072.1, SCB33594.1, SCB36988.1, SCB36996.1, SCB33634.1, SCB40064.1, SCB41632.1, metAS, SCB41662.1, SCB44970.1, SCB45068.1, SCB50312.1, ahcY, metK, SCB50470.1, SCB51178.1, SCB51628.1, metE, SCB53204.1, SCB53205.1, SCB53207.1 -> Sulfur amino acid metabolic process
SCB17067.1, metZ, SCB23814.1, SCB23820.1, SCB24791.1, cysS, SCB35072.1, SCB33594.1, SCB33634.1, SCB41632.1, SCB44970.1, SCB45068.1, SCB50312.1, ahcY, metK, SCB50470.1, metE, SCB53204.1, SCB53205.1, SCB53207.1 -> Sulfur amino acid metabolic process
metZ, SCB23814.1, SCB23820.1, SCB33594.1, SCB41632.1, SCB44970.1, ahcY, metK, SCB50470.1, metE -> Cobalamin-independent methionine synthase MetE, C-terminal/archaeal, and One-carbon metabolic process
SCB23814.1, SCB23820.1, SCB44970.1, metK, metE -> Cobalamin-independent methionine synthase MetE, C-terminal/archaeal, and Pterin-binding domain
metZ, SCB33594.1, SCB41632.1, ahcY, SCB50470.1 -> Cys/Met metabolism, pyridoxal phosphate-dependent enzyme, and Cobalamin-independent synthase, Catalytic domain
SCB24791.1, cysS, SCB35072.1, SCB33634.1, SCB45068.1 -> Cysteine biosynthetic process from serine
metX, SCB20662.1, SCB21956.1, SCB33902.1, SCB40064.1, SCB51178.1 -> Homoserine/serine acetyltransferase MetX-like, and O-acetylhomoserine/O-acetylserine sulfhydrylase
SCB06877.1, SCB15564.1, folD, SCB19982.1, SCB23794.1, SCB25374.1, SCB26320.1, SCB34547.1, SCB35391.1, SCB35678.1, glyA, SCB39032.1, SCB39039.1, SCB41905.1, thyA, SCB44343.1, SCB44359.1, SCB44368.1, SCB48002.1, SCB47997.1, gcvT, gcvH, gcvP, SCB49479.1, purU, SCB50283.1 -> Glycine, serine and threonine metabolism
SCB19982.1, SCB23794.1, SCB26320.1, SCB35391.1, SCB35678.1, SCB41905.1, SCB44359.1, SCB44368.1, SCB48002.1, SCB47997.1, SCB49479.1, SCB50283.1 -> Pyridoxal-phosphate dependent enzyme, and Serine-glyoxylate transaminase activity
SCB41905.1, SCB44359.1, SCB48002.1, SCB47997.1, SCB49479.1 -> Serine-glyoxylate transaminase activity, and Beta-eliminating lyase
SCB15564.1, folD, SCB25374.1, glyA, thyA, SCB44343.1, gcvT, gcvH, gcvP, purU -> Glycine metabolic process, and One-carbon metabolism
folD, glyA, gcvT, gcvH, gcvP -> Glycine catabolic process, and Tetrahydrofolate interconversion
aroC, trpA, trpB, trpF, aroA, hisE, hisF, hisA, hisH, hisB, aroE, SCB20134.1, SCB20634.1, hisC, SCB20646.1, hisE-2, SCB23838.1, SCB28691.1, aroQ, SCB32219.1, trpD, trpC, SCB39672.1, hisG, hisD, aroK-2, aroB, aroE-2, SCB39138.1, SCB43861.1, hisI, SCB51602.1, trpD-2, SCB53233.1, SCB53235.1, SCB53432.1, SCB53434.1, SCB53652.1 -> Phenylalanine, tyrosine and tryptophan biosynthesis, and Histidine biosynthetic process
aroC, trpA, trpB, trpF, aroA, aroE, SCB20134.1, SCB20634.1, SCB20646.1, SCB23838.1, SCB28691.1, aroQ, SCB32219.1, trpD, trpC, aroK-2, aroB, aroE-2, SCB39138.1, SCB43861.1, SCB51602.1, trpD-2, SCB53233.1, SCB53235.1, SCB53432.1, SCB53434.1, SCB53652.1 -> Aromatic amino acid family biosynthetic process
aroC, trpA, trpB, trpF, aroA, SCB20634.1, SCB23838.1, trpD, trpC, SCB39138.1, SCB43861.1, SCB51602.1, trpD-2, SCB53432.1, SCB53434.1, SCB53652.1 -> Aromatic amino acid family biosynthetic process, and Chorismate binding enzyme
trpA, trpB, trpF, trpD, trpC, SCB43861.1, SCB53434.1 -> Tryptophan biosynthesis
aroC, aroA, SCB20634.1, SCB23838.1, SCB39138.1 -> Aromatic amino acid family biosynthetic process, prephenate pathway, and EPSP synthase (3-phosphoshikimate 1-carboxyvinyltransferase)
aroE, SCB20134.1, SCB20646.1, SCB28691.1, aroQ, SCB32219.1, aroK-2, aroB, aroE-2, SCB53233.1, SCB53235.1 -> Chorismate metabolic process
aroE, SCB20134.1, aroQ, aroK-2, aroB, aroE-2 -> Chorismate biosynthetic process
hisE, hisF, hisA, hisH, hisB, hisC, hisE-2, SCB39672.1, hisG, hisD, hisI -> Histidine biosynthetic process
hisE, hisF, hisA, hisH, hisI -> Histidine biosynthesis
